Organism: Pantoea coffeiphila. Proteins placed by automatic annotation (unreviewed entries).

Sub-pathway: acetyl-CoA from acetate
Step 1 of 2: acetate kinase (EC 2.7.2.1). Genes: ackA (CQW29_03170, A0A2S9IFY4)
  acetate + ATP = acetyl phosphate + ADP [RHEA:11352]
Step 2 of 2: phosphate acetyltransferase (EC 2.3.1.8). Genes: CQW29_03165 (A0A2S9IGZ0)
  acetyl-CoA + phosphate = acetyl phosphate + CoA [RHEA:19521]

Pathway: acetyl-CoA biosynthesis (metabolic intermediate biosynthesis) in Pantoea coffeiphila.
